Cell wall organisation > cell wall proteins > hydroxyproline-rich glycoprotein activities > extensin activities > extensin glycosylation > extensin serine O-alpha-galactosyltransferase
Saccharum spontaneum, MapMan bin assignment (PLAZA 5.0)

Identifier: 21.4.1.3.3.1
Parent bin: Cell wall organisation > cell wall proteins > hydroxyproline-rich glycoprotein activities > extensin activities > extensin glycosylation

Genes assigned to this bin (4):
Sspon.03G0000860-1A, Sspon.03G0000860-1P, Sspon.03G0000860-2B, Sspon.03G0000860-3D
